A KEGG organism pathway
Organism: Trichodesmium erythraeum (Prokaryotes > Bacteria > Cyanobacteriota > Trichodesmium)
Genes are placed on KEGG's reference pathway by orthology. The organism may not use every step.

## Reaction sequence 1 (genes listed for only part of it)
1) 5-Phospho-alpha-D-ribose 1-diphosphate <=> 1-(5-Phospho-D-ribosyl)-ATP. 1-(5-Phospho-D-ribosyl)-ATP + Diphosphate <=> ATP + 5-Phospho-alpha-D-ribose 1-diphosphate (R01071, EC 2.4.2.17). Catalysed by ATP phosphoribosyltransferase: Tery_0578.
2) 1-(5-Phospho-D-ribosyl)-ATP => Phosphoribosyl-AMP. 1-(5-Phospho-D-ribosyl)-ATP + H2O <=> Phosphoribosyl-AMP + Diphosphate (R04035, EC 3.6.1.31). Catalysed by phosphoribosyl-AMP cyclohydrolase / phosphoribosyl-ATP pyrophosphohydrolase: Tery_2740.
3) Phosphoribosyl-AMP => 5-(5-Phospho-D-ribosylaminoformimino)-1-(5-phosphoribosyl)-imidazole-4-carboxamide. Phosphoribosyl-AMP + H2O <=> 5-(5-Phospho-D-ribosylaminoformimino)-1-(5-phosphoribosyl)-imidazole-4-carboxamide (R04037, EC 3.5.4.19). Catalysed by phosphoribosyl-AMP cyclohydrolase: Tery_2490; phosphoribosyl-AMP cyclohydrolase / phosphoribosyl-ATP pyrophosphohydrolase: Tery_2740.
4) 5-(5-Phospho-D-ribosylaminoformimino)-1-(5-phosphoribosyl)-imidazole-4-carboxamide <=> N-(5'-Phospho-D-1'-ribulosylformimino)-5-amino-1-(5''-phospho-D-ribosyl)-4-imidazolecarboxamide (R04640, EC 5.3.1.16). Catalysed by phosphoribosylformimino-5-aminoimidazole carboxamide ribotide isomerase: Tery_3731.
5) N-(5'-Phospho-D-1'-ribulosylformimino)-5-amino-1-(5''-phospho-D-ribosyl)-4-imidazolecarboxamide => D-erythro-1-(Imidazol-4-yl)glycerol 3-phosphate. N-(5'-Phospho-D-1'-ribulosylformimino)-5-amino-1-(5''-phospho-D-ribosyl)-4-imidazolecarboxamide + L-Glutamine <=> D-erythro-1-(Imidazol-4-yl)glycerol 3-phosphate + 1-(5'-Phosphoribosyl)-5-amino-4-imidazolecarboxamide + L-Glutamate (R04558, EC 4.3.2.10). Catalysed by imidazole glycerol-phosphate synthase subunit HisF: Tery_1766; imidazole glycerol-phosphate synthase subunit HisH: Tery_2143.
6) D-erythro-1-(Imidazol-4-yl)glycerol 3-phosphate => 3-(Imidazol-4-yl)-2-oxopropyl phosphate. D-erythro-1-(Imidazol-4-yl)glycerol 3-phosphate <=> 3-(Imidazol-4-yl)-2-oxopropyl phosphate + H2O (R03457, EC 4.2.1.19). Catalysed by imidazoleglycerol-phosphate dehydratase: Tery_2028.
7) 3-(Imidazol-4-yl)-2-oxopropyl phosphate <=> L-Histidinol phosphate. L-Histidinol phosphate + 2-Oxoglutarate <=> 3-(Imidazol-4-yl)-2-oxopropyl phosphate + L-Glutamate (R03243, EC 2.6.1.9). Catalysed by histidinol-phosphate aminotransferase: Tery_4690.
8) L-Histidinol phosphate => L-Histidinol. Reaction R03013. No gene is listed for this step.
9) L-Histidinol => L-Histidinal. L-Histidinol + NAD+ <=> L-Histidinal + NADH + H+ (R03012, EC 1.1.1.23). Catalysed by histidinol dehydrogenase: Tery_2942.
10) L-Histidinal => L-Histidine. L-Histidinal + H2O + NAD+ <=> L-Histidine + NADH + H+ (R01163, EC 1.1.1.23). Catalysed by histidinol dehydrogenase: Tery_2942.

## Further reactions
L-Histidine => Hercynine. L-Histidine + 3 S-Adenosyl-L-methionine + H+ <=> Hercynine + 3 S-Adenosyl-L-homocysteine (R01169, EC 2.1.1.44). Catalysed by L-histidine Nalpha-methyltransferase: Tery_0089.
Imidazole-4-acetaldehyde => Imidazole-4-acetate. Imidazole-4-acetaldehyde + NAD+ + H2O <=> Imidazole-4-acetate + NADH + H+ (R04065, EC 1.2.1.3). Catalysed by aldehyde dehydrogenase (NAD+): Tery_2599, Tery_2652.
N-Formyl-L-aspartate => L-Aspartate. N-Formyl-L-aspartate + H2O <=> Formate + L-Aspartate (R00526, EC 3.5.1.15). Catalysed by aspartoacylase: Tery_4698.
N-Methylhistamine => Methylimidazole acetaldehyde. N-Methylhistamine + H2O + Oxygen <=> Methylimidazole acetaldehyde + Ammonia + Hydrogen peroxide (R04674, EC 1.4.3.4). Catalysed by monoamine oxidase: Tery_1366.

Name of this pathway: Histidine metabolism - Trichodesmium erythraeum
KEGG pathway ter00340
Class: Metabolism > Amino acid metabolism
